Organism: Ovis aries

Receptors in cell-cell communication lists:
ITGA5: listed by ConnectomeDB2025; inferred from the human pair; PMID 29074299
ITGB1 (Integrin beta-1): listed by ConnectomeDB2025; inferred from the human pair; PMID 29074299
MCAM: listed by ConnectomeDB2025; inferred from the human pair; PMID 33747748

Ligand: ANGPTL2